# Plant reproduction > flowering > flowering modulation > FRI-C transcription effector complex > component FES1

Organism: Cucumis sativus
Source: MapMan bin assignment (MapMan store resource 536)

Genes assigned to this bin (3):
- csav3_1g003050
- csav3_6g041740
- csav3_6g050300

Identifier: 28.1.3.4.4
Parent bin: Plant reproduction > flowering > flowering modulation > FRI-C transcription effector complex
